472705.4 (emmamglass/ProbioticsAndWomensHealth): Biosynthesis of ansamycins
Organism: Pantoea conspicua
3 reactions and 10 genes.
The model file names no subsystems; reactions are grouped by the subsystem or pathway that their identifiers have in BiGG, VMH, KEGG or MetaCyc, so a group may be only a fragment of its pathway.
Identifiers like pagc:BEE12_16615 are KEGG genes, often of other species, which seem to stand in for this genome's matching genes.

reaction | equation | compartment | EC | gene rule | PMID
rxn04442_c: rxn04442 | Kanosamine 6-phosphate <=> Aminofructose 6-phosphate | cytosol | 5.3.1.- | pagc:BEE12_16615 | -
rxn38499_c: 1-deoxy-1-imino-D-erythrose 4-phosphate synthase | ribose-5-phosphate + Aminofructose 6-phosphate <=> Iminoerythrose 4-phosphate + Sedoheptulose7-phosphate | cytosol | 2.2.1.1 | apv:Apar_0129 or pagc:BEE12_21490 or pagc:BEE12_21485 or pva:Pvag_2548 or pagc:BEE12_14565 or pagc:BEE12_14560 or pva:Pvag_2219 or pey:EE896_03765 | -
rxn04448_c: rxn04448 | AminoDHS => AHBA + H2O + H+ | cytosol | 4.2.1.144 | chk:D4L85_19495 | -